Pathway: Histidine metabolism - Streptomyces actuosus
KEGG pathway sact00340
Organism: Streptomyces actuosus (Prokaryotes > Bacteria > Actinomycetota > Streptomyces)
Genes are placed on KEGG's reference pathway by orthology. The organism may not use every step.
Only part of this genome's gene assignments is listed here.
Class: Metabolism > Amino acid metabolism

## Histidine biosynthesis, PRPP => histidine (module M00026, complete in this genome)
(1) 5-Phospho-alpha-D-ribose 1-diphosphate <=> 1-(5-Phospho-D-ribosyl)-ATP. 1-(5-Phospho-D-ribosyl)-ATP + Diphosphate <=> ATP + 5-Phospho-alpha-D-ribose 1-diphosphate (R01071, EC 2.4.2.17). Catalysed by ATP phosphoribosyltransferase: DMT42_06130.
(2) 1-(5-Phospho-D-ribosyl)-ATP => Phosphoribosyl-AMP. 1-(5-Phospho-D-ribosyl)-ATP + H2O <=> Phosphoribosyl-AMP + Diphosphate (R04035, EC 3.6.1.31). Catalysed by phosphoribosyl-ATP pyrophosphohydrolase: DMT42_06135.
(3) Phosphoribosyl-AMP => 5-(5-Phospho-D-ribosylaminoformimino)-1-(5-phosphoribosyl)-imidazole-4-carboxamide. Phosphoribosyl-AMP + H2O <=> 5-(5-Phospho-D-ribosylaminoformimino)-1-(5-phosphoribosyl)-imidazole-4-carboxamide (R04037, EC 3.5.4.19). Catalysed by phosphoribosyl-AMP cyclohydrolase: DMT42_10210.
(4) 5-(5-Phospho-D-ribosylaminoformimino)-1-(5-phosphoribosyl)-imidazole-4-carboxamide <=> N-(5'-Phospho-D-1'-ribulosylformimino)-5-amino-1-(5''-phospho-D-ribosyl)-4-imidazolecarboxamide (R04640, EC 5.3.1.16). Catalysed by phosphoribosyl isomerase A: DMT42_10230.
(5) N-(5'-Phospho-D-1'-ribulosylformimino)-5-amino-1-(5''-phospho-D-ribosyl)-4-imidazolecarboxamide => D-erythro-1-(Imidazol-4-yl)glycerol 3-phosphate. N-(5'-Phospho-D-1'-ribulosylformimino)-5-amino-1-(5''-phospho-D-ribosyl)-4-imidazolecarboxamide + L-Glutamine <=> D-erythro-1-(Imidazol-4-yl)glycerol 3-phosphate + 1-(5'-Phosphoribosyl)-5-amino-4-imidazolecarboxamide + L-Glutamate (R04558, EC 4.3.2.10). Catalysed by imidazole glycerol-phosphate synthase subunit HisF: DMT42_10220; imidazole glycerol-phosphate synthase subunit HisH: DMT42_10235.
(6) D-erythro-1-(Imidazol-4-yl)glycerol 3-phosphate => 3-(Imidazol-4-yl)-2-oxopropyl phosphate. D-erythro-1-(Imidazol-4-yl)glycerol 3-phosphate <=> 3-(Imidazol-4-yl)-2-oxopropyl phosphate + H2O (R03457, EC 4.2.1.19). Catalysed by imidazoleglycerol-phosphate dehydratase: DMT42_10240.
(7) 3-(Imidazol-4-yl)-2-oxopropyl phosphate <=> L-Histidinol phosphate. L-Histidinol phosphate + 2-Oxoglutarate <=> 3-(Imidazol-4-yl)-2-oxopropyl phosphate + L-Glutamate (R03243, EC 2.6.1.9). Catalysed by histidinol-phosphate aminotransferase: DMT42_08515, DMT42_10245, hisC (DMT42_19365).
(8) L-Histidinol phosphate => L-Histidinol. L-Histidinol phosphate + H2O <=> L-Histidinol + Orthophosphate (R03013, EC 3.1.3.15). Catalysed by histidinol-phosphatase: hisN (DMT42_25945).
(9) L-Histidinol => L-Histidinal. L-Histidinol + NAD+ <=> L-Histidinal + NADH + H+ (R03012, EC 1.1.1.23). Catalysed by histidinol dehydrogenase: hisD (DMT42_10250).
(10) L-Histidinal => L-Histidine. L-Histidinal + H2O + NAD+ <=> L-Histidine + NADH + H+ (R01163, EC 1.1.1.23). Catalysed by histidinol dehydrogenase: hisD.

## Histidine degradation, histidine => N-formiminoglutamate => glutamate (module M00045, partly present)
(1) L-Histidine => Urocanate. L-Histidine <=> Urocanate + Ammonia (R01168, EC 4.3.1.3). Catalysed by histidine ammonia-lyase: hutH (DMT42_24575).
(2) Urocanate => 4-Imidazolone-5-propanoate. 4-Imidazolone-5-propanoate <=> Urocanate + H2O (R02914, EC 4.2.1.49). Catalysed by urocanate hydratase: DMT42_16105.
(3) 4-Imidazolone-5-propanoate => N-Formimino-L-glutamate. 4-Imidazolone-5-propanoate + H2O <=> N-Formimino-L-glutamate (R02288, EC 3.5.2.7). Catalysed by imidazolonepropionase: DMT42_16090.
(4) N-Formimino-L-glutamate => N-Formyl-L-glutamate. Reaction R02286.
(5) N-Formyl-L-glutamate => L-Glutamate. Reaction R00525.

## Ergothioneine biosynthesis, bacteria, histidine => ergothioneine (module M01062, partly present)
(1) L-Glutamate + L-Cysteine => gamma-L-Glutamyl-L-cysteine. ATP + L-Glutamate + L-Cysteine <=> ADP + Orthophosphate + gamma-L-Glutamyl-L-cysteine (R00894, EC 6.3.2.2). Catalysed by glutamate---cysteine ligase: egtA (DMT42_33795).
(2) New starting compound: L-Histidine => Hercynine. L-Histidine + 3 S-Adenosyl-L-methionine + H+ <=> Hercynine + 3 S-Adenosyl-L-homocysteine (R01169, EC 2.1.1.44). Catalysed by L-histidine Nalpha-methyltransferase: egtD (DMT42_33780).
(3) gamma-L-Glutamyl-L-cysteine + Hercynine => gamma-L-Glutamyl-S-(hercyn-2-yl)-L-cysteine S-oxide. Reaction R11013.
(4) gamma-L-Glutamyl-S-(hercyn-2-yl)-L-cysteine S-oxide => S-(Hercyn-2-yl)-L-cysteine S-oxide. gamma-L-Glutamyl-S-(hercyn-2-yl)-L-cysteine S-oxide + H2O <=> S-(Hercyn-2-yl)-L-cysteine S-oxide + L-Glutamate (R11021, EC 3.5.1.118). Catalysed by gamma-glutamyl hercynylcysteine S-oxide hydrolase: egtC (DMT42_33785).
(5) S-(Hercyn-2-yl)-L-cysteine S-oxide => Ergothioneine. Reaction R11023.

## Further reactions
Imidazole-4-acetaldehyde => Imidazole-4-acetate. Imidazole-4-acetaldehyde + NAD+ + H2O <=> Imidazole-4-acetate + NADH + H+ (R04065, EC 1.2.1.3). Catalysed by aldehyde dehydrogenase (NAD+): DMT42_02990, DMT42_07615, DMT42_21690, DMT42_24460.
N-Methylhistamine => Methylimidazole acetaldehyde. N-Methylhistamine + H2O + Oxygen <=> Methylimidazole acetaldehyde + Ammonia + Hydrogen peroxide (R04674, EC 1.4.3.4). Catalysed by monoamine oxidase: DMT42_00815, DMT42_00890, DMT42_08030.

## Modules complete in this genome
Histidine biosynthesis, PRPP => histidine (M00026)
